Galactose metabolism in Mesocricetibacter intestinalis

Class: Carbohydrate metabolism. Proteins placed by automatic annotation (unreviewed entries).

Member: galactokinase (EC 2.7.1.6). Genes: galK (EDC45_1007, A0A4R6V8X1)
  alpha-D-galactose + ATP = alpha-D-galactose 1-phosphate + ADP + H(+) [RHEA:13553]
Member: UDP-glucose--hexose-1-phosphate uridylyltransferase (EC 2.7.7.12). Genes: EDC45_1008 (A0A4R6V8I7)
  alpha-D-galactose 1-phosphate + UDP-alpha-D-glucose = alpha-D-glucose 1-phosphate + UDP-alpha-D-galactose [RHEA:13989]
Member: UDP-glucose 4-epimerase (EC 5.1.3.2). Genes: EDC45_0100 (A0A4R6VF22)
  UDP-alpha-D-glucose = UDP-alpha-D-galactose [RHEA:22168]
